Organism: Sorghum bicolor
Source: MapMan bin assignment (PLAZA 5.0)

Genes assigned to this bin (1):
- LOC8062455 (signal recognition particle subunit SRP72)

MapMan bin: Protein translocation > endoplasmic reticulum > co-translational insertion system > SRP (signal recognition particle) complex > component SRP72
Identifier: 23.3.1.1.2
Parent bin: Protein translocation > endoplasmic reticulum > co-translational insertion system > SRP (signal recognition particle) complex
